Organism: Calamus simplicifolius
Source: MapMan bin assignment (PLAZA 5.0)

Protein factor (2):
CALSI_Maker00006092 CALSI_Maker00010595

Protein factor (2):
CALSI_Maker00032138 CALSI_Maker00034298

Protein factor (4):
CALSI_Maker00032503, CALSI_Maker00030148, CALSI_Maker00049941, CALSI_Maker00050295

MapMan bin: RNA processing > pre-mRNA splicing > U2-type-intron-specific major spliceosome > U4/U6 small nuclear ribonucleoprotein particle (snRNP)
Identifier: 16.2.1.3
Parent bin: RNA processing > pre-mRNA splicing > U2-type-intron-specific major spliceosome
Child terms with annotated genes: RNA processing > pre-mRNA splicing > U2-type-intron-specific major spliceosome > U4/U6 small nuclear ribonucleoprotein particle (snRNP) > protein factor (PRPF3) (2); RNA processing > pre-mRNA splicing > U2-type-intron-specific major spliceosome > U4/U6 small nuclear ribonucleoprotein particle (snRNP) > protein factor (PRPF31) (2); RNA processing > pre-mRNA splicing > U2-type-intron-specific major spliceosome > U4/U6 small nuclear ribonucleoprotein particle (snRNP) > protein factor (NHP2L1/SNU13) (4)
